Nucleotide Salvage Pathway in Leeia oryzae DSM 17879
Subsystem of EMBL GEMs Leeia oryzae DSM 17879, a genome-scale metabolic model of Leeia oryzae DSM 17879. It holds 102 reactions and 59 genes.
The model file names no subsystems; reactions are grouped by the subsystem or pathway that their identifiers have in BiGG, VMH, KEGG or MetaCyc, so a group may be only a fragment of its pathway.

1. Adenylate kinase (ADK1), EC 2.7.4.3
   AMP + ATP ⇌ 2 ADP  (cytosol)
   Genes: WP_018150708.1

2. Adentylate kinase (GTP) (ADK3), EC 2.7.4.4
   AMP + GTP ⇌ ADP + GDP  (cytosol)
   Genes: WP_018150708.1

3. Adenylate cyclase (ADNCYC), EC 4.6.1.1
   ATP → CAMP + Diphosphate  (cytosol)
   Genes: WP_018151159.1 or WP_018151845.1

4. 3',5'-cyclic-nucleotide phosphodiesterase (PDE1), EC 3.1.4.53
   CAMP + H2O → AMP + H+  (cytosol)
   Genes: WP_018150821.1 or WP_018151581.1

5. Ap4A synthetase (AP4AS), EC 2.7.7
   2 ATP + H+ → P1,P4-Bis(5'-adenosyl) tetraphosphate + Diphosphate  (cytosol)
   Genes: WP_018149767.1

6. Ap4A hydrolase (AP4AH), EC 3.6.1.41
   P1,P4-Bis(5'-adenosyl) tetraphosphate + H2O → 2 ADP + 2 H+  (cytosol)
   Genes: WP_018152536.1

7. ATP amine hydrolysis (spontaneous) (ATPHs), EC 3.5.4.18
   ATP + H+ + H2O → ITP + Ammonium  (cytosol)
   Genes: none (spontaneous)

8. Adentylate kinase (ITP) (ADK4)
   AMP + ITP ⇌ ADP + IDP  (cytosol)
   Genes: WP_018150708.1

9. Nucleoside-triphosphatase (ITP) (NTP10), EC 3.6.1.5
   H2O + ITP → H+ + IDP + Phosphate  (cytosol)
   Genes: WP_018151776.1

10. Nucleoside triphosphate pyrophosphorylase (itp) (NTPP9), EC 3.6.1.8
   H2O + ITP → H+ + IMP + Diphosphate  (cytosol)
   Genes: WP_018152376.1

11. 5'-nucleotidase (IMP) (NTD11), EC 3.1.3.5
   H2O + IMP → Inosine + Phosphate  (cytosol)
   Genes: WP_018150007.1 or WP_018152905.1

12. Purine-nucleoside phosphorylase (Inosine) (PUNP5), EC 2.4.2.15
   Inosine + Phosphate ⇌ Hypoxanthine + Alpha-D-Ribose 1-phosphate  (cytosol)
   Genes: WP_018151272.1

13. Hypoxanthine phosphoribosyltransferase (Hypoxanthine) (HXPRT), EC 2.4.2.8
   Hypoxanthine + 5-Phospho-alpha-D-ribose 1-diphosphate → IMP + Diphosphate  (cytosol)
   Genes: WP_018151205.1 or WP_018151630.1

14. Purine-nucleoside phosphorylase (Deoxyinosine) (PUNP6), EC 2.4.2.4
   Deoxyinosine + Phosphate ⇌ 2-Deoxy-D-ribose 1-phosphate + Hypoxanthine  (cytosol)
   Genes: WP_018151272.1

15. Deoxyuridine phosphorylase (DURIPP), EC 2.4.2.4
   Deoxyuridine + Phosphate ⇌ 2-Deoxy-D-ribose 1-phosphate + Uracil  (cytosol)
   Genes: WP_018151272.1 or WP_018152688.1

16. Purine-nucleoside phosphorylase (Deoxyadenosine) (PUNP2), EC 2.4.2.1
   Deoxyadenosine + Phosphate ⇌ 2-Deoxy-D-ribose 1-phosphate + Adenine  (cytosol)
   Genes: WP_018151272.1

17. Purine-nucleoside phosphorylase (Deoxyguanosine) (PUNP4), EC 2.4.2.4
   Deoxyguanosine + Phosphate ⇌ 2-Deoxy-D-ribose 1-phosphate + Guanine  (cytosol)
   Genes: WP_018151272.1

18. Thymidine phosphorylase (TMDPP), EC 2.4.2.4
   Phosphate + Thymidine ⇌ 2-Deoxy-D-ribose 1-phosphate + Thymine  (cytosol)
   Genes: WP_018152688.1

19. Guanine deaminase (GUAD), EC 3.5.4.3
   Guanine + H+ + H2O → Ammonium + Xanthine  (cytosol)
   Genes: WP_018151965.1

20. Purine-nucleoside phosphorylase (Xanthosine) (PUNP7), EC 2.4.2.1
   Phosphate + Xanthosine ⇌ Alpha-D-Ribose 1-phosphate + Xanthine  (cytosol)
   Genes: WP_018151272.1

21. Purine-nucleoside phosphorylase (Adenosine) (PUNP1), EC 2.4.2.1
   Adenosine + Phosphate ⇌ Adenine + Alpha-D-Ribose 1-phosphate  (cytosol)
   Genes: WP_018151272.1

22. Adenine phosphoribosyltransferase (ADPT), EC 2.4.2.8
   Adenine + 5-Phospho-alpha-D-ribose 1-diphosphate → AMP + Diphosphate  (cytosol)
   Genes: WP_033375525.1

23. Purine-nucleoside phosphorylase (Guanosine) (PUNP3), EC 2.4.2.15
   Guanosine + Phosphate ⇌ Guanine + Alpha-D-Ribose 1-phosphate  (cytosol)
   Genes: WP_018151272.1

24. Guanine phosphoribosyltransferase (GUAPRT), EC 2.4.2.8
   Guanine + 5-Phospho-alpha-D-ribose 1-diphosphate → GMP + Diphosphate  (cytosol)
   Genes: WP_018151205.1 or WP_018151630.1

25. Guanylate kinase (GMP:ATP) (GK1), EC 2.7.4.8
   ATP + GMP ⇌ ADP + GDP  (cytosol)
   Genes: WP_018152419.1

26. 5'-nucleotidase (GMP) (NTD9), EC 3.1.3.5
   GMP + H2O → Guanosine + Phosphate  (cytosol)
   Genes: WP_018150007.1 or WP_018152905.1

27. Pyrimidine-nucleoside phosphorylase (uracil) (PYNP2r), EC 2.4.2.3
   Phosphate + Uridine ⇌ Alpha-D-Ribose 1-phosphate + Uracil  (cytosol)
   Genes: WP_018152685.1

28. Uracil phosphoribosyltransferase (UPPRT), EC 2.4.2.9
   5-Phospho-alpha-D-ribose 1-diphosphate + Uracil → Diphosphate + UMP  (cytosol)
   Genes: WP_018152677.1

29. 5'-nucleotidase (UMP) (NTD2), EC 3.1.3.5
   H2O + UMP → Phosphate + Uridine  (cytosol)
   Genes: WP_018150007.1 or WP_018152606.1 or WP_018152905.1

30. Uridine kinase  ATPUridine (URIK1), EC 2.7.1.48
   ATP + Uridine → ADP + H+ + UMP  (cytosol)
   Genes: WP_018150093.1

31. UMP kinase (UMPK), EC 2.7.4.4
   ATP + UMP ⇌ ADP + UDP  (cytosol)
   Genes: WP_018151644.1 or WP_018152038.1

32. Uridine kinase (GTP:Uridine) (URIK2), EC 2.7.1.48
   GTP + Uridine → GDP + H+ + UMP  (cytosol)
   Genes: WP_018150093.1

33. Xanthine phosphoribosyltransferase (XPPT), EC 2.4.2.8
   5-Phospho-alpha-D-ribose 1-diphosphate + Xanthine → Diphosphate + Xanthosine 5'-phosphate  (cytosol)
   Genes: WP_018151205.1

34. 5'-nucleotidase (XMP) (NTD10), EC 3.1.3.5
   H2O + Xanthosine 5'-phosphate → Phosphate + Xanthosine  (cytosol)
   Genes: WP_018150007.1 or WP_018152905.1

35. Cytosine deaminase (CSND), EC 3.5.4.1
   Cytosine + H+ + H2O → Ammonium + Uracil  (cytosol)
   Genes: WP_018150883.1 or WP_018151599.1

36. Cytidylate kinase (CMP) (CYTK1), EC 2.7.4.25
   ATP + CMP ⇌ ADP + CDP  (cytosol)
   Genes: WP_018151644.1

37. Nucleoside-diphosphate kinase (ATP:CDP) (NDPK3), EC 2.7.4.6
   ATP + CDP ⇌ ADP + CTP  (cytosol)
   Genes: WP_018149915.1 or WP_018150708.1

38. Nucleoside-triphosphatase (CTP) (NTP5), EC 3.6.1.5
   CTP + H2O → CDP + H+ + Phosphate  (cytosol)
   Genes: WP_018151776.1

39. Ribonucleoside-diphosphate reductase (CDP) (RNDR3), EC 1.17.4.1
   CDP + Reduced thioredoxin → DCDP + H2O + Oxidized thioredoxin  (cytosol)
   Genes: WP_018151084.1 or WP_018151136.1 or (WP_018150122.1 and WP_018150123.1)

40. Cytidylate kinase (dCMP) (CYTK2), EC 2.7.4.25
   ATP + DCMP ⇌ ADP + DCDP  (cytosol)
   Genes: WP_018151644.1

41. Nucleoside-diphosphate kinase (ATP:dCDP) (NDPK7), EC 2.7.4.6
   ATP + DCDP ⇌ ADP + DCTP  (cytosol)
   Genes: WP_018149915.1 or WP_018150708.1

42. DCTP deaminase (DCTPD), EC 3.5.4.13
   DCTP + H+ + H2O → DUTP + Ammonium  (cytosol)
   Genes: WP_018152261.1

43. DUTP diphosphatase (DUTPDP), EC 3.6.1.23
   DUTP + H2O → DUMP + H+ + Diphosphate  (cytosol)
   Genes: WP_018150537.1

44. 5'-nucleotidase (dUMP) (NTD1), EC 3.1.3.89
   DUMP + H2O → Deoxyuridine + Phosphate  (cytosol)
   Genes: WP_018150007.1 or WP_018152905.1

45. Deoxyuridine kinase (ATP:Deoxyuridine) (DURIK1), EC 2.7.1.21
   ATP + Deoxyuridine → ADP + DUMP + H+  (cytosol)
   Genes: WP_018152735.1

46. Thymidylate synthase (TMDS), EC 2.1.1.45
   DUMP + 5,10-Methylenetetrahydrofolate → 7,8-Dihydrofolate + DTMP  (cytosol)
   Genes: WP_018150097.1

47. DTMP kinase (DTMPK), EC 2.7.4.9
   ATP + DTMP ⇌ ADP + DTDP  (cytosol)
   Genes: WP_018150062.1

48. Nucleoside-diphosphate kinase (ATP:dTDP) (NDPK4), EC 2.7.4.6
   ATP + DTDP ⇌ ADP + DTTP  (cytosol)
   Genes: WP_018149915.1 or WP_018150708.1

49. 5'-nucleotidase (dTMP) (NTD5), EC 3.1.3.89
   DTMP + H2O → Phosphate + Thymidine  (cytosol)
   Genes: WP_018150007.1 or WP_018152905.1

50. Thymidine kinase (ATP:thymidine) (TMDK1), EC 2.7.1.21
   ATP + Thymidine → ADP + DTMP + H+  (cytosol)
   Genes: WP_018152735.1

51. Uridylate kinase (dUMP) (URIDK2r), EC 2.7.4.9
   ATP + DUMP ⇌ ADP + DUDP  (cytosol)
   Genes: WP_018152038.1

52. Nucleoside-diphosphate kinase (ATP:dUDP) (NDPK6), EC 2.7.4.6
   ATP + DUDP ⇌ ADP + DUTP  (cytosol)
   Genes: WP_018149915.1 or WP_018150708.1

53. Ribonucleoside triphosphate reductase  CTP (RNTR3), EC 1.17.4.2
   CTP + Reduced thioredoxin → DCTP + H2O + Oxidized thioredoxin  (cytosol)
   Genes: WP_018151860.1

54. Diguanylate cyclase (DGUNC)
   2 GTP → 2 Diphosphate + Cyclic diguanosine monophosphate  (cytosol)
   Genes: WP_018150918.1 or WP_018150942.1 or WP_018151343.1 or WP_018151410.1 or WP_018151930.1 or WP_018151931.1 or WP_018152011.1 or WP_018152883.1 or WP_018153103.1 or WP_026182341.1 or WP_026182605.1 or WP_026182811.1 or WP_051078334.1 or WP_083917477.1

55. GTP amine hydrolysis (spontaneous) (GTPHs)
   GTP + H+ + H2O → Ammonium + XTP  (cytosol)
   Genes: none (spontaneous)

56. Nucleoside triphosphate pyrophosphorylase (xtp) (NTPP11), EC 3.6.1.66
   H2O + XTP → H+ + Diphosphate + Xanthosine 5'-phosphate  (cytosol)
   Genes: WP_018152376.1

57. Guanylate cyclase (GUACYC), EC 4.6.1.2
   GTP → 3',5'-Cyclic GMP + Diphosphate  (cytosol)
   Genes: WP_018151159.1 or WP_018151845.1

58. 3',5'-cyclic-nucleotide phosphodiesterase (PDE4), EC 3.1.4.35
   3',5'-Cyclic GMP + H2O → GMP + H+  (cytosol)
   Genes: WP_018151581.1

59. Linear diguanylate phosphodiesterase (LDGUNPD)
   H2O + 5-Phosphoguanylyl(3->5)guanosine → 2 GMP + H+  (cytosol)

60. Nucleoside-diphosphate kinase (ATP:GDP) (NDPK1), EC 2.7.4.6
   ATP + GDP ⇌ ADP + GTP  (cytosol)
   Genes: WP_018149915.1 or WP_018150708.1

61. Nucleoside-diphosphate kinase (ATP:UDP) (NDPK2), EC 2.7.4.6
   ATP + UDP ⇌ ADP + UTP  (cytosol)
   Genes: WP_018149915.1 or WP_018150708.1

62. Ribonucleoside triphosphate reductase  UTP (RNTR4), EC 1.17.4.2
   Reduced thioredoxin + UTP → DUTP + H2O + Oxidized thioredoxin  (cytosol)
   Genes: WP_018151860.1

63. Nicotinate-nucleotide adenylyltransferase (NNATr), EC 2.7.7.18
   ATP + H+ + Nicotinate D-ribonucleotide ⇌ Deamino-NAD+ + Diphosphate  (cytosol)
   Genes: WP_018152193.1 or WP_083917458.1

64. 5'-nucleotidase (XMP) (NTD10pp), EC 3.1.3.5
   H2O + Xanthosine 5'-phosphate → Phosphate + Xanthosine  (periplasm)
   Genes: WP_018152905.1

65. 5'-nucleotidase (IMP) (NTD11pp), EC 3.1.3.5
   H2O + IMP → Inosine + Phosphate  (periplasm)
   Genes: WP_018152905.1

66. 5'-nucleotidase (dIMP) (periplasm) (NTD12pp)
   DIMP + H2O → Deoxyinosine + Phosphate  (periplasm)
   Genes: WP_018152905.1

67. 5'-nucleotidase (dUMP) (NTD1pp), EC 3.1.3.89
   DUMP + H2O → Deoxyuridine + Phosphate  (periplasm)
   Genes: WP_018152905.1

68. 5'-nucleotidase (UMP) (NTD2pp), EC 3.1.3.5
   H2O + UMP → Phosphate + Uridine  (periplasm)
   Genes: WP_018152905.1

69. 5'-nucleotidase (dCMP) (NTD3), EC 3.1.3.89
   DCMP + H2O → Deoxycytidine + Phosphate  (cytosol)
   Genes: WP_018150007.1 or WP_018152905.1

70. Deoxycytidine deaminase (DCYTD), EC 3.5.4.5
   Deoxycytidine + H+ + H2O → Deoxyuridine + Ammonium  (cytosol)
   Genes: WP_018152686.1

71. 5'-nucleotidase (dCMP) (NTD3pp), EC 3.1.3.89
   DCMP + H2O → Deoxycytidine + Phosphate  (periplasm)
   Genes: WP_018152905.1

72. 5'-nucleotidase (CMP) (NTD4), EC 3.1.3.91
   CMP + H2O → Cytidine + Phosphate  (cytosol)
   Genes: WP_018150007.1 or WP_018152606.1 or WP_018152905.1

73. Cytidine deaminase (CYTD), EC 3.5.4.5
   Cytidine + H+ + H2O → Ammonium + Uridine  (cytosol)
   Genes: WP_018152686.1

74. ATP:cytidine 5'-phosphotransferase (CYTDK1), EC 2.7.1.48
   ATP + Cytidine → ADP + CMP + H+  (cytosol)
   Genes: WP_018150093.1

75. Cytidine kinase (GTP) (CYTDK2), EC 2.7.1.48
   Cytidine + GTP → CMP + GDP + H+  (cytosol)
   Genes: WP_018150093.1

76. 5'-nucleotidase (CMP) (NTD4pp), EC 3.1.3.91
   CMP + H2O → Cytidine + Phosphate  (periplasm)
   Genes: WP_018152905.1

77. 5'-nucleotidase (dTMP) (NTD5pp), EC 3.1.3.89
   DTMP + H2O → Phosphate + Thymidine  (periplasm)
   Genes: WP_018152905.1

78. 5'-nucleotidase (dAMP) (NTD6pp), EC 3.1.3.89
   DAMP + H2O → Deoxyadenosine + Phosphate  (periplasm)
   Genes: WP_018152905.1

79. 5'-nucleotidase (AMP) (NTD7), EC 3.1.3.5
   AMP + H2O → Adenosine + Phosphate  (cytosol)
   Genes: WP_018150007.1 or WP_018152905.1

80. Adenosine kinase (ADNK1), EC 2.7.1.74
   Adenosine + ATP → ADP + AMP + H+  (cytosol)
   Genes: WP_018150700.1 or WP_018150708.1

81. 5'-nucleotidase (AMP) (NTD7pp), EC 3.1.3.5
   AMP + H2O → Adenosine + Phosphate  (periplasm)
   Genes: WP_018152905.1

82. 5'-nucleotidase (dGMP) (NTD8pp), EC 3.1.3.89
   DGMP + H2O → Deoxyguanosine + Phosphate  (periplasm)
   Genes: WP_018152905.1

83. 5'-nucleotidase (GMP) (NTD9pp), EC 3.1.3.5
   GMP + H2O → Guanosine + Phosphate  (periplasm)
   Genes: WP_018152905.1

84. Nucleoside-triphosphatase (GTP) (NTP3), EC 3.6.5.6
   GTP + H2O → GDP + H+ + Phosphate  (cytosol)
   Genes: WP_018151776.1

85. Nucleoside triphosphate pyrophosphorylase (gtp) (NTPP2), EC 3.6.1.8
   GTP + H2O → GMP + H+ + Diphosphate  (cytosol)
   Genes: WP_018152079.1

86. Ribonucleoside-diphosphate reductase (ADP) (RNDR1), EC 1.17.4.1
   ADP + Reduced thioredoxin → DADP + H2O + Oxidized thioredoxin  (cytosol)
   Genes: WP_018151084.1 or WP_018151136.1 or (WP_018150122.1 and WP_018150123.1)

87. Deoxyadenylate kinase (DADK), EC 2.7.4.3
   ATP + DAMP ⇌ ADP + DADP  (cytosol)
   Genes: WP_018150708.1 or WP_018152934.1

88. Nucleoside-diphosphate kinase (ATP:dADP) (NDPK8), EC 2.7.4.6
   ATP + DADP ⇌ ADP + DATP  (cytosol)
   Genes: WP_018149915.1 or WP_018150708.1

89. DATP amine hydrolysis (spontaneous) (DATPHs)
   DATP + H+ + H2O → DITP + Ammonium  (cytosol)
   Genes: none (spontaneous)

90. Nucleoside triphosphate pyrophosphorylase (ditp) (NTPP10), EC 3.6.1.66
   DITP + H2O → DIMP + H+ + Diphosphate  (cytosol)
   Genes: WP_018152376.1

91. 5'-nucleotidase (dIMP) (NTD12)
   DIMP + H2O → Deoxyinosine + Phosphate  (cytosol)
   Genes: WP_018150007.1

92. Nucleoside triphosphate pyrophosphorylase (datp) (NTPP5), EC 3.6.1.19
   DATP + H2O → DAMP + H+ + Diphosphate  (cytosol)
   Genes: WP_018151700.1

93. 5'-nucleotidase (dAMP) (NTD6), EC 3.1.3.89
   DAMP + H2O → Deoxyadenosine + Phosphate  (cytosol)
   Genes: WP_018150007.1 or WP_018152905.1

94. Ribonucleoside-diphosphate reductase (GDP) (RNDR2), EC 1.17.4.1
   GDP + Reduced thioredoxin → DGDP + H2O + Oxidized thioredoxin  (cytosol)
   Genes: WP_018151084.1 or WP_018151136.1 or (WP_018150122.1 and WP_018150123.1)

95. Deoxyguanylate kinase (dGMP:ATP) (DGK1), EC 2.7.4.8
   ATP + DGMP ⇌ ADP + DGDP  (cytosol)
   Genes: WP_018152419.1

96. Nucleoside-diphosphate kinase (ATP:dGDP) (NDPK5), EC 2.7.4.6
   ATP + DGDP ⇌ ADP + DGTP  (cytosol)
   Genes: WP_018149915.1 or WP_018150708.1

97. Nucleoside triphosphate pyrophosphorylase (dgtp) (NTPP1), EC 3.6.1.19
   DGTP + H2O → DGMP + H+ + Diphosphate  (cytosol)
   Genes: WP_018152079.1

98. 5'-nucleotidase (dGMP) (NTD8), EC 3.1.3.89
   DGMP + H2O → Deoxyguanosine + Phosphate  (cytosol)
   Genes: WP_018150007.1 or WP_018152905.1

99. Nucleoside triphosphate tripolyhydrolase (NTPTP1), EC 3.1.5.1
   DGTP + H2O → Deoxyguanosine + Inorganic triphosphate  (cytosol)
   Genes: WP_018150628.1

100. Ribonucleoside-diphosphate reductase (UDP) (RNDR4), EC 1.17.4.1
   Reduced thioredoxin + UDP → DUDP + H2O + Oxidized thioredoxin  (cytosol)
   Genes: WP_018151084.1 or WP_018151136.1 or (WP_018150122.1 and WP_018150123.1)

101. Ribonucleoside triphosphate reductase  ATP (RNTR1), EC 1.17.4.2
   ATP + Reduced thioredoxin → DATP + H2O + Oxidized thioredoxin  (cytosol)
   Genes: WP_018151860.1

102. Ribonucleoside triphosphate reductase  GTP (RNTR2), EC 1.17.4.2
   GTP + Reduced thioredoxin → DGTP + H2O + Oxidized thioredoxin  (cytosol)
   Genes: WP_018151860.1